5-phospho-alpha-D-ribose 1-diphosphate biosynthesis in Actinoplanes missouriensis 431

Class: Metabolic intermediate biosynthesis. Proteins placed by automatic annotation (unreviewed entries).

Sub-pathway: 5-phospho-alpha-D-ribose 1-diphosphate from D-ribose 5-phosphate (route I)
Step 1 of 1: ribose-phosphate diphosphokinase (EC 2.7.6.1). Genes: prsA2 (AMIS_75020, I0HI85)
  D-ribose 5-phosphate + ATP = 5-phospho-alpha-D-ribose 1-diphosphate + AMP + H(+) [RHEA:15609]
